MapMan bin: Coenzyme metabolism > iron-sulfur cluster assembly machinery > cytosolic CIA system > transfer phase > carrier protein (CIA2/AE7)
Species: Prasinoderma coloniale
Database: MapMan bin assignment (PLAZA 5.0)
Identifier: 7.11.3.2.2
Parent bin: Coenzyme metabolism > iron-sulfur cluster assembly machinery > cytosolic CIA system > transfer phase

Genes assigned to this bin (1):
- PRCOL_00001333
